MapMan bin: Chromatin organisation > nucleosome remodeling > SWI/SNF chromatin remodeling complexes > core modules > component ARP7
Species: Cardamine hirsuta
Database: MapMan bin assignment (PLAZA 5.0)
Identifier: 12.4.1.1.4
Parent bin: Chromatin organisation > nucleosome remodeling > SWI/SNF chromatin remodeling complexes > core modules

Genes assigned to this bin (1):
- CARHR171220
